Gut microbiome atlas model msp_1120: Vitamin B6 metabolism
Organism: unclassified Roseburia (metagenomic species pangenome msp_1120)
3 reactions.
The model file names no subsystems; reactions are grouped by the subsystem or pathway that their identifiers have in BiGG, VMH, KEGG or MetaCyc, so a group may be only a fragment of its pathway.

1. ATP:pyridoxal 5'-phosphotransferase (rxn00124), EC 2.7.1.35
   ATP + Pyridoxal => ADP + Pyridoxal phosphate  (cytosol)

2. O-Phospho-4-hydroxy-L-threonine:2-oxoglutarate aminotransferase (rxn03445), EC 2.6.1.52
   2-Oxoglutarate + 4-(Phosphonooxy)-threonine <=> L-Glutamate + 2-Oxo-3-hydroxy-4-phosphobutanoate  (cytosol)

3. O-Phospho-4-hydroxy-L-threonine phospho-lyase (adding water) (rxn03446), EC 4.2.3.1
   H2O + 4-(Phosphonooxy)-threonine => Phosphate + H+ + 4-Hydroxy-L-threonine  (cytosol)